Organism: Comamonas serinivorans. Proteins placed by automatic annotation (unreviewed entries).

Member: molybdopterin adenylyltransferase (EC 2.7.7.75). Genes: CCO03_12420 (A0A1Y0EP16)
  molybdopterin + ATP + H(+) = adenylyl-molybdopterin + diphosphate [RHEA:31331]
Member: molybdopterin molybdotransferase (EC 2.10.1.1). Genes: CCO03_09160 (A0A1Y0EME2)
  adenylyl-molybdopterin + molybdate = Mo-molybdopterin + AMP + H(+) [RHEA:35047]
Member: GTP 3',8-cyclase (EC 4.1.99.22). Genes: moaA (CCO03_10170, A0A1Y0ESX8)
  GTP + AH2 + S-adenosyl-L-methionine = (8S)-3',8-cyclo-7,8-dihydroguanosine 5'-triphosphate + 5'-deoxyadenosine + L-methionine + A + H(+) [RHEA:49576]
Member: cyclic pyranopterin monophosphate synthase (EC 4.6.1.17). Genes: moaC (CCO03_16310, A0A1Y0ERK0)
  (8S)-3',8-cyclo-7,8-dihydroguanosine 5'-triphosphate = cyclic pyranopterin phosphate + diphosphate [RHEA:49580]

Pathway: molybdopterin biosynthesis (cofactor biosynthesis) in Comamonas serinivorans.
